Fatty acid biosynthesis in Corticibacter populi

Class: Lipid metabolism. Proteins placed by automatic annotation (unreviewed entries).

Member: enoyl-[acyl-carrier-protein] reductase (NADH) (EC 1.3.1.9). Genes: fabI (D8I35_14765, A0A3M6QMV9), fabI (D8I35_00090, A0A3M6QYK9)
  a 2,3-saturated acyl-[ACP] + NAD(+) = a (2E)-enoyl-[ACP] + NADH + H(+) [RHEA:10240]
Member: beta-ketoacyl-[acyl-carrier-protein] synthase III (EC 2.3.1.180). Genes: fabH (D8I35_17570, A0A3M6QIT0)
  malonyl-[ACP] + acetyl-CoA + H(+) = 3-oxobutanoyl-[ACP] + CO2 + CoA [RHEA:12080]
Member: 3-hydroxyacyl-[acyl-carrier-protein] dehydratase (EC 4.2.1.59). Genes: D8I35_16355 (A0A3M6QKJ8)
  a (3R)-hydroxyacyl-[ACP] = a (2E)-enoyl-[ACP] + H2O [RHEA:13097]
Member: 3-oxoacyl-[acyl-carrier-protein] reductase (EC 1.1.1.100). Genes: fabG (D8I35_17580, A0A3M6QIY6)
  a (3R)-hydroxyacyl-[ACP] + NADP(+) = a 3-oxoacyl-[ACP] + NADPH + H(+) [RHEA:17397]
Member: beta-ketoacyl-[acyl-carrier-protein] synthase I (EC 2.3.1.41); beta-ketoacyl-[acyl-carrier-protein] synthase II (EC 2.3.1.179). Genes: fabF (D8I35_17590, A0A3M6QKE8)
  a fatty acyl-[ACP] + malonyl-[ACP] + H(+) = a 3-oxoacyl-[ACP] + holo-[ACP] + CO2 [RHEA:22836]
  (9Z)-hexadecenoyl-[ACP] + malonyl-[ACP] + H(+) = 3-oxo-(11Z)-octadecenoyl-[ACP] + holo-[ACP] + CO2 [RHEA:55040]
Other members. Genes: acpP (D8I35_17585, A0A3M6QIV7), D8I35_14950 (A0A3M6QME5)
